Organism: Pleurotus ostreatus. Proteins placed by automatic annotation (unreviewed entries).

Sub-pathway: D-glyceraldehyde 3-phosphate and glycerone phosphate from D-glucose
Step 1 of 4: hexokinase (EC 2.7.1.1). Genes: HXK1 (PC9H_000472, A0A8H7A190)
  a D-hexose + ATP = a D-hexose 6-phosphate + ADP + H(+) [RHEA:22740]
  D-fructose + ATP = D-fructose 6-phosphate + ADP + H(+) [RHEA:16125]
Step 2 of 4: glucose-6-phosphate isomerase (EC 5.3.1.9). Genes: PGI1 (PC9H_007285, A0A8H6ZTM6)
  alpha-D-glucose 6-phosphate = beta-D-fructose 6-phosphate [RHEA:11816]
Step 3 of 4: 6-phosphofructokinase (EC 2.7.1.11). Genes: PFK1 (PC9H_009960, A0A8H6ZMP4)
  beta-D-fructose 6-phosphate + ATP = beta-D-fructose 1,6-bisphosphate + ADP + H(+) [RHEA:16109]
Step 4 of 4: fructose-bisphosphate aldolase (EC 4.1.2.13). Genes: FBA1 (PC9H_005643, A0A8H6ZWV1)
  beta-D-fructose 1,6-bisphosphate = D-glyceraldehyde 3-phosphate + dihydroxyacetone phosphate [RHEA:14729]

Sub-pathway: D-glyceraldehyde 3-phosphate from glycerone phosphate
Step 1 of 1: triose-phosphate isomerase (EC 5.3.1.1). Genes: TPI1 (PC9H_001875, A0A8H7DNP4)
  D-glyceraldehyde 3-phosphate = dihydroxyacetone phosphate [RHEA:18585]

Sub-pathway: pyruvate from D-glyceraldehyde 3-phosphate
Step 1 of 5: glyceraldehyde-3-phosphate dehydrogenase (phosphorylating) (EC 1.2.1.12); glyceraldehyde-3-phosphate dehydrogenase (NAD(P)(+)) (phosphorylating) (EC 1.2.1.59). Genes: GPD (D0VBH9), gpd (G9MD63), gpd2 (H1AFL5), gpd3 (H1AFL8), PC9H_011316 (A0A8H6ZKU2), PC9H_011342 (A0A8H7DP70)
  D-glyceraldehyde 3-phosphate + phosphate + NAD(+) = (2R)-3-phospho-glyceroyl phosphate + NADH + H(+) [RHEA:10300]
Step 3 of 5: phosphoglycerate mutase (2,3-diphosphoglycerate-dependent) (EC 5.4.2.11); phosphoglycerate mutase (2,3-diphosphoglycerate-independent) (EC 5.4.2.12). Genes: PC9H_000635 (A0A8H7A5F8)
  (2R)-2-phosphoglycerate = (2R)-3-phosphoglycerate [RHEA:15901]
Step 4 of 5: phosphopyruvate hydratase (EC 4.2.1.11). Genes: PC9H_003015 (A0A8H7DTH3)
  (2R)-2-phosphoglycerate = phosphoenolpyruvate + H2O [RHEA:10164]
Step 5 of 5: pyruvate kinase (EC 2.7.1.40). Genes: PYK1 (PC9H_003538, A0A8H6ZYJ0)
  pyruvate + ATP = phosphoenolpyruvate + ADP + H(+) [RHEA:18157]

Not placed at a step:
Other members. Genes: PC9H_010554 (A0A8H7DR61), GLK1 (PC9H_005430, A0A8H7DX13)

Pathway: glycolysis (carbohydrate degradation) in Pleurotus ostreatus.
